Kaladp0008s0197 targets (part 2 of 3)
Kalanchoe laxiflora, PlantRegMap

Method: promoter scan with the factor's binding motif, no further support

Genes with the motif in their promoter, continued:
Kaladp0039s0249, Kaladp0039s0250, Kaladp0039s0251, Kaladp0039s0258, Kaladp0039s0267, Kaladp0039s0269, Kaladp0039s0278, Kaladp0039s0280, Kaladp0039s0295, Kaladp0039s0296, Kaladp0039s0302, Kaladp0039s0331, Kaladp0039s0336, Kaladp0039s0363, Kaladp0039s0370, Kaladp0039s0383, Kaladp0039s0385, Kaladp0039s0388, Kaladp0039s0401, Kaladp0039s0413, Kaladp0039s0416, Kaladp0039s0421, Kaladp0039s0448, Kaladp0039s0453, Kaladp0039s0459,
Kaladp0039s0470, Kaladp0039s0476, Kaladp0039s0478, Kaladp0039s0482, Kaladp0039s0483, Kaladp0039s0508, Kaladp0039s0541, Kaladp0039s0542, Kaladp0039s0543, Kaladp0039s0553, Kaladp0039s0554, Kaladp0039s0557, Kaladp0039s0558, Kaladp0039s0562, Kaladp0039s0592, Kaladp0039s0620, Kaladp0039s0633, Kaladp0039s0634, Kaladp0039s0642, Kaladp0039s0654, Kaladp0039s0658, Kaladp0039s0662, Kaladp0039s0665, Kaladp0039s0666, Kaladp0039s0669,
Kaladp0039s0670, Kaladp0039s0673, Kaladp0039s0676, Kaladp0039s0680, Kaladp0039s0686, Kaladp0039s0688, Kaladp0039s0689, Kaladp0039s0693, Kaladp0039s0702, Kaladp0039s0704, Kaladp0039s0705, Kaladp0039s0707, Kaladp0039s0711, Kaladp0039s0713, Kaladp0039s0714, Kaladp0039s0715, Kaladp0039s0729, Kaladp0039s0731, Kaladp0039s0733, Kaladp0039s0740, Kaladp0039s0769, Kaladp0039s0779, Kaladp0040s0008, Kaladp0040s0012, Kaladp0040s0021,
Kaladp0040s0024, Kaladp0040s0029, Kaladp0040s0059, Kaladp0040s0070, Kaladp0040s0096, Kaladp0040s0113, Kaladp0040s0114, Kaladp0040s0119, Kaladp0040s0140, Kaladp0040s0152, Kaladp0040s0158, Kaladp0040s0167, Kaladp0040s0178, Kaladp0040s0185, Kaladp0040s0199, Kaladp0040s0204, Kaladp0040s0220, Kaladp0040s0222, Kaladp0040s0234, Kaladp0040s0235, Kaladp0040s0236, Kaladp0040s0237, Kaladp0040s0238, Kaladp0040s0243, Kaladp0040s0253,
Kaladp0040s0260, Kaladp0040s0261, Kaladp0040s0263, Kaladp0040s0284, Kaladp0040s0289, Kaladp0040s0290, Kaladp0040s0325, Kaladp0040s0329, Kaladp0040s0335, Kaladp0040s0345, Kaladp0040s0352, Kaladp0040s0378, Kaladp0040s0380, Kaladp0040s0400, Kaladp0040s0418, Kaladp0040s0433, Kaladp0040s0468, Kaladp0040s0476, Kaladp0040s0478, Kaladp0040s0479, Kaladp0040s0482, Kaladp0040s0483, Kaladp0040s0497, Kaladp0040s0509, Kaladp0040s0517,
Kaladp0040s0527, Kaladp0040s0532, Kaladp0040s0533, Kaladp0040s0545, Kaladp0040s0552, Kaladp0040s0553, Kaladp0040s0566, Kaladp0040s0571, Kaladp0040s0580, Kaladp0040s0582, Kaladp0040s0583, Kaladp0040s0590, Kaladp0040s0591, Kaladp0040s0606, Kaladp0040s0607, Kaladp0040s0614, Kaladp0040s0620, Kaladp0040s0623, Kaladp0040s0627, Kaladp0040s0630, Kaladp0040s0637, Kaladp0040s0656, Kaladp0040s0668, Kaladp0040s0671, Kaladp0040s0685,
Kaladp0040s0692, Kaladp0040s0696, Kaladp0040s0708, Kaladp0040s0710, Kaladp0040s0713, Kaladp0040s0714, Kaladp0040s0732, Kaladp0040s0739, Kaladp0040s0746, Kaladp0040s0751, Kaladp0041s0001, Kaladp0041s0013, Kaladp0041s0016, Kaladp0041s0026, Kaladp0041s0028, Kaladp0041s0033, Kaladp0041s0034, Kaladp0041s0052, Kaladp0041s0060, Kaladp0041s0063, Kaladp0042s0010, Kaladp0042s0011, Kaladp0042s0028, Kaladp0042s0039, Kaladp0042s0047,
Kaladp0042s0055, Kaladp0042s0056, Kaladp0042s0067, Kaladp0042s0078, Kaladp0042s0089, Kaladp0042s0096, Kaladp0042s0123, Kaladp0042s0142, Kaladp0042s0148, Kaladp0042s0181, Kaladp0042s0198, Kaladp0042s0201, Kaladp0042s0202, Kaladp0042s0229, Kaladp0042s0233, Kaladp0042s0234, Kaladp0042s0250, Kaladp0042s0251, Kaladp0042s0255, Kaladp0042s0257, Kaladp0042s0262, Kaladp0042s0270, Kaladp0042s0284, Kaladp0042s0302, Kaladp0042s0326,
Kaladp0042s0330, Kaladp0042s0349, Kaladp0042s0356, Kaladp0042s0357, Kaladp0042s0365, Kaladp0043s0002, Kaladp0043s0003, Kaladp0043s0029, Kaladp0043s0033, Kaladp0043s0050, Kaladp0043s0051, Kaladp0043s0064, Kaladp0043s0066, Kaladp0043s0070, Kaladp0043s0072, Kaladp0043s0076, Kaladp0043s0097, Kaladp0043s0100, Kaladp0043s0109, Kaladp0043s0113, Kaladp0043s0115, Kaladp0043s0121, Kaladp0043s0132, Kaladp0043s0136, Kaladp0043s0143,
Kaladp0043s0145, Kaladp0043s0147, Kaladp0043s0151, Kaladp0043s0162, Kaladp0043s0163, Kaladp0043s0172, Kaladp0043s0194, Kaladp0043s0204, Kaladp0043s0214, Kaladp0043s0218, Kaladp0043s0248, Kaladp0043s0259, Kaladp0043s0261, Kaladp0043s0273, Kaladp0043s0275, Kaladp0043s0280, Kaladp0043s0298, Kaladp0043s0310, Kaladp0044s0007, Kaladp0044s0010, Kaladp0044s0011, Kaladp0044s0012, Kaladp0044s0014, Kaladp0044s0020, Kaladp0044s0030,
Kaladp0044s0049, Kaladp0044s0062, Kaladp0044s0065, Kaladp0044s0075, Kaladp0044s0077, Kaladp0044s0079, Kaladp0044s0106, Kaladp0045s0004, Kaladp0045s0008, Kaladp0045s0013, Kaladp0045s0016, Kaladp0045s0019, Kaladp0045s0036, Kaladp0045s0040, Kaladp0045s0043, Kaladp0045s0046, Kaladp0045s0061, Kaladp0045s0064, Kaladp0045s0086, Kaladp0045s0088, Kaladp0045s0089, Kaladp0045s0092, Kaladp0045s0101, Kaladp0045s0106, Kaladp0045s0107,
Kaladp0045s0111, Kaladp0045s0113, Kaladp0045s0121, Kaladp0045s0129, Kaladp0045s0134, Kaladp0045s0145, Kaladp0045s0167, Kaladp0045s0175, Kaladp0045s0198, Kaladp0045s0199, Kaladp0045s0206, Kaladp0045s0214, Kaladp0045s0217, Kaladp0045s0229, Kaladp0045s0232, Kaladp0045s0235, Kaladp0045s0265, Kaladp0045s0282, Kaladp0045s0286, Kaladp0045s0290, Kaladp0045s0298, Kaladp0045s0318, Kaladp0045s0332, Kaladp0045s0337, Kaladp0045s0341,
Kaladp0045s0350, Kaladp0045s0378, Kaladp0045s0379, Kaladp0045s0381, Kaladp0045s0383, Kaladp0045s0402, Kaladp0045s0408, Kaladp0045s0419, Kaladp0045s0420, Kaladp0045s0438, Kaladp0045s0449, Kaladp0045s0450, Kaladp0045s0451, Kaladp0045s0453, Kaladp0045s0464, Kaladp0045s0471, Kaladp0045s0479, Kaladp0045s0490, Kaladp0045s0496, Kaladp0045s0504, Kaladp0045s0527, Kaladp0045s0528, Kaladp0045s0532, Kaladp0045s0533, Kaladp0046s0014,
Kaladp0046s0018, Kaladp0046s0019, Kaladp0046s0035, Kaladp0046s0049, Kaladp0046s0066, Kaladp0046s0082, Kaladp0046s0085, Kaladp0046s0090, Kaladp0046s0092, Kaladp0046s0098, Kaladp0046s0100, Kaladp0046s0108, Kaladp0046s0112, Kaladp0046s0115, Kaladp0046s0116, Kaladp0046s0134, Kaladp0046s0142, Kaladp0046s0143, Kaladp0046s0161, Kaladp0046s0164, Kaladp0046s0172, Kaladp0046s0180, Kaladp0046s0183, Kaladp0046s0190, Kaladp0046s0191,
Kaladp0046s0198, Kaladp0046s0206, Kaladp0046s0209, Kaladp0046s0226, Kaladp0046s0245, Kaladp0046s0259, Kaladp0046s0269, Kaladp0046s0291, Kaladp0046s0311, Kaladp0046s0326, Kaladp0046s0327, Kaladp0046s0341, Kaladp0047s0002, Kaladp0047s0003, Kaladp0047s0006, Kaladp0047s0007, Kaladp0047s0010, Kaladp0047s0013, Kaladp0047s0020, Kaladp0047s0023, Kaladp0047s0034, Kaladp0047s0036, Kaladp0047s0042, Kaladp0047s0043, Kaladp0047s0045,
Kaladp0047s0059, Kaladp0047s0060, Kaladp0047s0063, Kaladp0047s0064, Kaladp0047s0065, Kaladp0047s0069, Kaladp0047s0071, Kaladp0047s0075, Kaladp0047s0085, Kaladp0047s0091, Kaladp0047s0092, Kaladp0047s0093, Kaladp0047s0138, Kaladp0047s0139, Kaladp0047s0142, Kaladp0047s0155, Kaladp0047s0157, Kaladp0047s0161, Kaladp0047s0162, Kaladp0047s0166, Kaladp0047s0178, Kaladp0047s0185, Kaladp0047s0191, Kaladp0047s0192, Kaladp0047s0199,
Kaladp0047s0204, Kaladp0047s0207, Kaladp0047s0211, Kaladp0047s0213, Kaladp0047s0214, Kaladp0047s0245, Kaladp0047s0269, Kaladp0048s0023, Kaladp0048s0036, Kaladp0048s0037, Kaladp0048s0041, Kaladp0048s0045, Kaladp0048s0048, Kaladp0048s0056, Kaladp0048s0069, Kaladp0048s0077, Kaladp0048s0079, Kaladp0048s0081, Kaladp0048s0087, Kaladp0048s0091, Kaladp0048s0093, Kaladp0048s0097, Kaladp0048s0106, Kaladp0048s0108, Kaladp0048s0115,
Kaladp0048s0130, Kaladp0048s0144, Kaladp0048s0153, Kaladp0048s0155, Kaladp0048s0156, Kaladp0048s0167, Kaladp0048s0168, Kaladp0048s0173, Kaladp0048s0174, Kaladp0048s0178, Kaladp0048s0194, Kaladp0048s0203, Kaladp0048s0214, Kaladp0048s0227, Kaladp0048s0230, Kaladp0048s0244, Kaladp0048s0248, Kaladp0048s0249, Kaladp0048s0299, Kaladp0048s0314, Kaladp0048s0320, Kaladp0048s0322, Kaladp0048s0326, Kaladp0048s0336, Kaladp0048s0341,
Kaladp0048s0348, Kaladp0048s0351, Kaladp0048s0355, Kaladp0048s0363, Kaladp0048s0366, Kaladp0048s0368, Kaladp0048s0375, Kaladp0048s0423, Kaladp0048s0428, Kaladp0048s0432, Kaladp0048s0437, Kaladp0048s0445, Kaladp0048s0449, Kaladp0048s0450, Kaladp0048s0465, Kaladp0048s0482, Kaladp0048s0484, Kaladp0048s0495, Kaladp0048s0497, Kaladp0048s0500, Kaladp0048s0515, Kaladp0048s0521, Kaladp0048s0523, Kaladp0048s0525, Kaladp0048s0528,
Kaladp0048s0533, Kaladp0048s0538, Kaladp0048s0559, Kaladp0048s0567, Kaladp0048s0593, Kaladp0048s0594, Kaladp0048s0606, Kaladp0048s0607, Kaladp0048s0616, Kaladp0048s0625, Kaladp0048s0628, Kaladp0048s0631, Kaladp0048s0653, Kaladp0048s0654, Kaladp0048s0660, Kaladp0048s0661, Kaladp0048s0666, Kaladp0048s0668, Kaladp0048s0690, Kaladp0048s0692, Kaladp0048s0715, Kaladp0048s0720, Kaladp0048s0721, Kaladp0048s0724, Kaladp0048s0734,
Kaladp0048s0735, Kaladp0048s0750, Kaladp0048s0752, Kaladp0048s0755, Kaladp0048s0792, Kaladp0048s0812, Kaladp0048s0823, Kaladp0048s0864, Kaladp0048s0875, Kaladp0048s0896, Kaladp0048s0897, Kaladp0048s0898, Kaladp0048s0913, Kaladp0048s0918, Kaladp0048s0919, Kaladp0048s0920, Kaladp0048s0934, Kaladp0048s0935, Kaladp0048s0936, Kaladp0048s0937, Kaladp0048s0944, Kaladp0048s0959, Kaladp0048s0974, Kaladp0048s0975, Kaladp0048s0982,
Kaladp0049s0012, Kaladp0049s0021, Kaladp0049s0030, Kaladp0049s0031, Kaladp0049s0034, Kaladp0049s0037, Kaladp0049s0065, Kaladp0049s0070, Kaladp0050s0004, Kaladp0050s0016, Kaladp0050s0019, Kaladp0050s0034, Kaladp0050s0050, Kaladp0050s0051, Kaladp0050s0055, Kaladp0050s0058, Kaladp0050s0079, Kaladp0050s0093, Kaladp0050s0099, Kaladp0050s0100, Kaladp0050s0111, Kaladp0050s0115, Kaladp0050s0121, Kaladp0050s0122, Kaladp0050s0139,
Kaladp0050s0150, Kaladp0050s0157, Kaladp0050s0185, Kaladp0050s0197, Kaladp0050s0205, Kaladp0050s0211, Kaladp0050s0225, Kaladp0050s0230, Kaladp0050s0232, Kaladp0050s0250, Kaladp0050s0285, Kaladp0050s0290, Kaladp0050s0300, Kaladp0050s0301, Kaladp0050s0304, Kaladp0050s0306, Kaladp0050s0307, Kaladp0050s0315, Kaladp0050s0324, Kaladp0050s0334, Kaladp0050s0342, Kaladp0050s0346, Kaladp0050s0347, Kaladp0050s0348, Kaladp0050s0349,
Kaladp0051s0002, Kaladp0051s0005, Kaladp0051s0009, Kaladp0051s0019, Kaladp0051s0026, Kaladp0051s0049, Kaladp0051s0077, Kaladp0051s0084, Kaladp0051s0091, Kaladp0051s0098, Kaladp0051s0104, Kaladp0052s0003, Kaladp0052s0009, Kaladp0052s0020, Kaladp0052s0024, Kaladp0053s0001, Kaladp0053s0012, Kaladp0053s0019, Kaladp0053s0029, Kaladp0053s0050, Kaladp0053s0062, Kaladp0053s0063, Kaladp0053s0068, Kaladp0053s0069, Kaladp0053s0076,
Kaladp0053s0078, Kaladp0053s0089, Kaladp0053s0091, Kaladp0053s0106, Kaladp0053s0109, Kaladp0053s0118, Kaladp0053s0120, Kaladp0053s0153, Kaladp0053s0160, Kaladp0053s0173, Kaladp0053s0176, Kaladp0053s0177, Kaladp0053s0178, Kaladp0053s0181, Kaladp0053s0208, Kaladp0053s0229, Kaladp0053s0248, Kaladp0053s0253, Kaladp0053s0307, Kaladp0053s0334, Kaladp0053s0335, Kaladp0053s0342, Kaladp0053s0348, Kaladp0053s0363, Kaladp0053s0382,
Kaladp0053s0389, Kaladp0053s0399, Kaladp0053s0400, Kaladp0053s0403, Kaladp0053s0417, Kaladp0053s0418, Kaladp0053s0422, Kaladp0053s0425, Kaladp0053s0426, Kaladp0053s0437, Kaladp0053s0453, Kaladp0053s0465, Kaladp0053s0466, Kaladp0053s0470, Kaladp0053s0471, Kaladp0053s0479, Kaladp0053s0485, Kaladp0053s0487, Kaladp0053s0492, Kaladp0053s0516, Kaladp0053s0517, Kaladp0053s0518, Kaladp0053s0530, Kaladp0053s0536, Kaladp0053s0549,
Kaladp0053s0582, Kaladp0053s0596, Kaladp0053s0601, Kaladp0053s0610, Kaladp0053s0621, Kaladp0053s0632, Kaladp0053s0633, Kaladp0053s0639, Kaladp0053s0646, Kaladp0053s0652, Kaladp0053s0655, Kaladp0053s0663, Kaladp0053s0672, Kaladp0053s0687, Kaladp0053s0693, Kaladp0054s0002, Kaladp0054s0005, Kaladp0054s0006, Kaladp0054s0008, Kaladp0054s0027, Kaladp0054s0028, Kaladp0054s0031, Kaladp0054s0032, Kaladp0054s0066, Kaladp0054s0072,
Kaladp0054s0079, Kaladp0055s0011, Kaladp0055s0038, Kaladp0055s0042, Kaladp0055s0043, Kaladp0055s0045, Kaladp0055s0054, Kaladp0055s0059, Kaladp0055s0069, Kaladp0055s0079, Kaladp0055s0080, Kaladp0055s0095, Kaladp0055s0101, Kaladp0055s0103, Kaladp0055s0110, Kaladp0055s0125, Kaladp0055s0126, Kaladp0055s0134, Kaladp0055s0135, Kaladp0055s0138, Kaladp0055s0153, Kaladp0055s0154, Kaladp0055s0157, Kaladp0055s0179, Kaladp0055s0181,
Kaladp0055s0182, Kaladp0055s0184, Kaladp0055s0208, Kaladp0055s0221, Kaladp0055s0229, Kaladp0055s0230, Kaladp0055s0239, Kaladp0055s0245, Kaladp0055s0247, Kaladp0055s0267, Kaladp0055s0269, Kaladp0055s0270, Kaladp0055s0282, Kaladp0055s0290, Kaladp0055s0291, Kaladp0055s0295, Kaladp0055s0298, Kaladp0055s0302, Kaladp0055s0304, Kaladp0055s0315, Kaladp0055s0321, Kaladp0055s0323, Kaladp0055s0324, Kaladp0055s0325, Kaladp0055s0337,
Kaladp0055s0343, Kaladp0055s0362, Kaladp0055s0366, Kaladp0055s0370, Kaladp0055s0373, Kaladp0055s0380, Kaladp0055s0386, Kaladp0055s0396, Kaladp0055s0401, Kaladp0055s0404, Kaladp0055s0411, Kaladp0055s0425, Kaladp0055s0438, Kaladp0055s0439, Kaladp0055s0462, Kaladp0055s0468, Kaladp0055s0469, Kaladp0055s0501, Kaladp0055s0504, Kaladp0055s0505, Kaladp0055s0519, Kaladp0055s0530, Kaladp0055s0545, Kaladp0055s0556, Kaladp0055s0559,
Kaladp0056s0012, Kaladp0056s0024, Kaladp0056s0025, Kaladp0056s0032, Kaladp0056s0038, Kaladp0056s0042, Kaladp0056s0049, Kaladp0056s0051, Kaladp0056s0060, Kaladp0056s0069, Kaladp0056s0077, Kaladp0056s0083, Kaladp0056s0088, Kaladp0056s0099, Kaladp0056s0107, Kaladp0056s0131, Kaladp0056s0152, Kaladp0057s0007, Kaladp0057s0010, Kaladp0057s0037, Kaladp0057s0041, Kaladp0057s0049, Kaladp0057s0083, Kaladp0057s0085, Kaladp0057s0086,
Kaladp0057s0099, Kaladp0057s0107, Kaladp0057s0109, Kaladp0057s0119, Kaladp0057s0125, Kaladp0057s0135, Kaladp0057s0142, Kaladp0057s0150, Kaladp0058s0002, Kaladp0058s0008, Kaladp0058s0015, Kaladp0058s0017, Kaladp0058s0018, Kaladp0058s0022, Kaladp0058s0035, Kaladp0058s0038, Kaladp0058s0043, Kaladp0058s0044, Kaladp0058s0046, Kaladp0058s0063, Kaladp0058s0073, Kaladp0058s0076, Kaladp0058s0077, Kaladp0058s0085, Kaladp0058s0088,
Kaladp0058s0089, Kaladp0058s0091, Kaladp0058s0092, Kaladp0058s0094, Kaladp0058s0095, Kaladp0058s0097, Kaladp0058s0107, Kaladp0058s0114, Kaladp0058s0118, Kaladp0058s0125, Kaladp0058s0133, Kaladp0058s0134, Kaladp0058s0140, Kaladp0058s0143, Kaladp0058s0147, Kaladp0058s0151, Kaladp0058s0160, Kaladp0058s0161, Kaladp0058s0165, Kaladp0058s0166, Kaladp0058s0180, Kaladp0058s0181, Kaladp0058s0185, Kaladp0058s0189, Kaladp0058s0211,
Kaladp0058s0212, Kaladp0058s0231, Kaladp0058s0233, Kaladp0058s0259, Kaladp0058s0260, Kaladp0058s0269, Kaladp0058s0273, Kaladp0058s0283, Kaladp0058s0289, Kaladp0058s0291, Kaladp0058s0299, Kaladp0058s0304, Kaladp0058s0307, Kaladp0058s0308, Kaladp0058s0312, Kaladp0058s0318, Kaladp0058s0319, Kaladp0058s0321, Kaladp0058s0327, Kaladp0058s0328, Kaladp0058s0332, Kaladp0058s0337, Kaladp0058s0346, Kaladp0058s0351, Kaladp0058s0359,
Kaladp0058s0362, Kaladp0058s0366, Kaladp0058s0370, Kaladp0058s0373, Kaladp0058s0374, Kaladp0058s0385, Kaladp0058s0393, Kaladp0058s0394, Kaladp0058s0400, Kaladp0058s0409, Kaladp0058s0415, Kaladp0058s0422, Kaladp0058s0424, Kaladp0058s0430, Kaladp0058s0431, Kaladp0058s0456, Kaladp0058s0458, Kaladp0058s0492, Kaladp0058s0501, Kaladp0058s0524, Kaladp0058s0525, Kaladp0058s0526, Kaladp0058s0528, Kaladp0058s0544, Kaladp0058s0561,
Kaladp0058s0572, Kaladp0058s0605, Kaladp0058s0619, Kaladp0058s0621, Kaladp0058s0623, Kaladp0058s0633, Kaladp0058s0658, Kaladp0059s0011, Kaladp0059s0013, Kaladp0059s0017, Kaladp0059s0025, Kaladp0059s0033, Kaladp0059s0034, Kaladp0059s0036, Kaladp0059s0043, Kaladp0059s0051, Kaladp0059s0058, Kaladp0059s0071, Kaladp0059s0072, Kaladp0059s0074, Kaladp0059s0079, Kaladp0059s0085, Kaladp0059s0104, Kaladp0059s0112, Kaladp0059s0115,
Kaladp0059s0117, Kaladp0059s0130, Kaladp0059s0139, Kaladp0059s0146, Kaladp0059s0150, Kaladp0059s0161, Kaladp0059s0177, Kaladp0059s0186, Kaladp0059s0190, Kaladp0059s0203, Kaladp0059s0218, Kaladp0059s0222, Kaladp0059s0229, Kaladp0059s0230, Kaladp0059s0236, Kaladp0059s0240, Kaladp0059s0272, Kaladp0059s0274, Kaladp0059s0290, Kaladp0059s0298, Kaladp0059s0307, Kaladp0059s0312, Kaladp0059s0313, Kaladp0059s0320, Kaladp0059s0327,
Kaladp0059s0331, Kaladp0059s0339, Kaladp0059s0340, Kaladp0059s0344, Kaladp0059s0350, Kaladp0060s0001, Kaladp0060s0033, Kaladp0060s0035, Kaladp0060s0045, Kaladp0060s0055, Kaladp0060s0061, Kaladp0060s0064, Kaladp0060s0066, Kaladp0060s0090, Kaladp0060s0092, Kaladp0060s0101, Kaladp0060s0113, Kaladp0060s0129, Kaladp0060s0167, Kaladp0060s0168, Kaladp0060s0172, Kaladp0060s0174, Kaladp0060s0178, Kaladp0060s0181, Kaladp0060s0183,
Kaladp0060s0184, Kaladp0060s0185, Kaladp0060s0186, Kaladp0060s0195, Kaladp0060s0200, Kaladp0060s0203, Kaladp0060s0204, Kaladp0060s0210, Kaladp0060s0220, Kaladp0060s0229, Kaladp0060s0230, Kaladp0060s0231, Kaladp0060s0232, Kaladp0060s0242, Kaladp0060s0244, Kaladp0060s0248, Kaladp0060s0253, Kaladp0060s0255, Kaladp0060s0258, Kaladp0060s0259, Kaladp0060s0262, Kaladp0060s0274, Kaladp0060s0282, Kaladp0060s0285, Kaladp0060s0291,
Kaladp0060s0292, Kaladp0060s0293, Kaladp0060s0295, Kaladp0060s0308, Kaladp0060s0312, Kaladp0060s0313, Kaladp0060s0319, Kaladp0060s0323, Kaladp0060s0343, Kaladp0060s0350, Kaladp0060s0351, Kaladp0060s0352, Kaladp0060s0354, Kaladp0060s0355, Kaladp0060s0356, Kaladp0060s0375, Kaladp0060s0391, Kaladp0060s0400, Kaladp0060s0402, Kaladp0060s0409, Kaladp0060s0421, Kaladp0060s0426, Kaladp0060s0428, Kaladp0060s0434, Kaladp0060s0435,
Kaladp0060s0436, Kaladp0060s0437, Kaladp0060s0445, Kaladp0060s0453, Kaladp0060s0454, Kaladp0060s0457, Kaladp0060s0461, Kaladp0060s0475, Kaladp0060s0492, Kaladp0060s0496, Kaladp0060s0503, Kaladp0061s0002, Kaladp0061s0010, Kaladp0061s0037, Kaladp0061s0040, Kaladp0061s0055, Kaladp0061s0061, Kaladp0061s0073, Kaladp0061s0080, Kaladp0061s0117, Kaladp0061s0119, Kaladp0061s0126, Kaladp0061s0127, Kaladp0061s0140, Kaladp0061s0171,
Kaladp0061s0181, Kaladp0062s0014, Kaladp0062s0017, Kaladp0062s0026, Kaladp0062s0068, Kaladp0062s0091, Kaladp0062s0105, Kaladp0062s0114, Kaladp0062s0115, Kaladp0062s0130, Kaladp0062s0146, Kaladp0062s0155, Kaladp0062s0157, Kaladp0062s0161, Kaladp0062s0170, Kaladp0062s0172, Kaladp0062s0175, Kaladp0062s0187, Kaladp0062s0192, Kaladp0062s0193, Kaladp0062s0207, Kaladp0062s0237, Kaladp0062s0243, Kaladp0063s0032, Kaladp0063s0040,
Kaladp0063s0045, Kaladp0063s0050, Kaladp0063s0057, Kaladp0064s0017, Kaladp0064s0020, Kaladp0064s0025, Kaladp0064s0032, Kaladp0064s0036, Kaladp0064s0042, Kaladp0064s0054, Kaladp0064s0066, Kaladp0064s0088, Kaladp0064s0093, Kaladp0064s0094, Kaladp0064s0105, Kaladp0064s0106, Kaladp0064s0126, Kaladp0064s0127, Kaladp0064s0147, Kaladp0064s0153, Kaladp0064s0154, Kaladp0064s0171, Kaladp0065s0011, Kaladp0065s0020, Kaladp0065s0022,
Kaladp0065s0023, Kaladp0065s0050, Kaladp0065s0051, Kaladp0065s0056, Kaladp0066s0010, Kaladp0066s0016, Kaladp0066s0032, Kaladp0066s0033, Kaladp0066s0039, Kaladp0066s0041, Kaladp0066s0044, Kaladp0066s0055, Kaladp0066s0070, Kaladp0066s0090, Kaladp0066s0099, Kaladp0066s0106, Kaladp0066s0107, Kaladp0066s0116, Kaladp0066s0117, Kaladp0067s0014, Kaladp0067s0021, Kaladp0067s0022, Kaladp0067s0030, Kaladp0067s0035, Kaladp0067s0041,
Kaladp0067s0048, Kaladp0067s0054, Kaladp0067s0073, Kaladp0067s0086, Kaladp0067s0092, Kaladp0067s0094, Kaladp0067s0095, Kaladp0067s0096, Kaladp0067s0097, Kaladp0067s0101, Kaladp0067s0105, Kaladp0067s0118, Kaladp0067s0123, Kaladp0067s0132, Kaladp0067s0154, Kaladp0067s0160, Kaladp0067s0166, Kaladp0067s0173, Kaladp0067s0183, Kaladp0067s0186, Kaladp0067s0191, Kaladp0067s0196, Kaladp0067s0204, Kaladp0067s0220, Kaladp0067s0226,
Kaladp0067s0258, Kaladp0067s0269, Kaladp0067s0279, Kaladp0067s0296, Kaladp0068s0002, Kaladp0068s0011, Kaladp0068s0023, Kaladp0068s0043, Kaladp0068s0044, Kaladp0068s0053, Kaladp0068s0062, Kaladp0068s0069, Kaladp0068s0070, Kaladp0068s0076, Kaladp0068s0077, Kaladp0068s0083, Kaladp0068s0087, Kaladp0068s0098, Kaladp0068s0102, Kaladp0068s0104, Kaladp0068s0125, Kaladp0068s0131, Kaladp0068s0133, Kaladp0068s0141, Kaladp0068s0143,
Kaladp0068s0144, Kaladp0068s0149, Kaladp0068s0154, Kaladp0068s0189, Kaladp0068s0194, Kaladp0068s0208, Kaladp0068s0210, Kaladp0068s0215, Kaladp0068s0223, Kaladp0068s0243, Kaladp0068s0254, Kaladp0068s0259, Kaladp0068s0268, Kaladp0068s0271, Kaladp0068s0273, Kaladp0068s0278, Kaladp0068s0279, Kaladp0068s0288, Kaladp0068s0332, Kaladp0068s0346, Kaladp0068s0349, Kaladp0068s0356, Kaladp0068s0362, Kaladp0068s0371, Kaladp0069s0010,
Kaladp0069s0023, Kaladp0069s0026, Kaladp0069s0040, Kaladp0069s0047, Kaladp0069s0062, Kaladp0069s0065, Kaladp0069s0067, Kaladp0069s0085, Kaladp0069s0090, Kaladp0069s0103, Kaladp0069s0108, Kaladp0069s0113, Kaladp0070s0010, Kaladp0070s0016, Kaladp0070s0032, Kaladp0070s0036, Kaladp0070s0052, Kaladp0070s0067, Kaladp0070s0082, Kaladp0070s0098, Kaladp0070s0099, Kaladp0070s0108, Kaladp0070s0110, Kaladp0070s0120, Kaladp0070s0127,
Kaladp0070s0133, Kaladp0070s0139, Kaladp0070s0145, Kaladp0070s0146, Kaladp0070s0148, Kaladp0070s0185, Kaladp0071s0007, Kaladp0071s0019, Kaladp0071s0024, Kaladp0071s0029, Kaladp0071s0030, Kaladp0071s0035, Kaladp0071s0036, Kaladp0071s0037, Kaladp0071s0038, Kaladp0071s0049, Kaladp0071s0051, Kaladp0071s0076, Kaladp0071s0086, Kaladp0071s0094, Kaladp0071s0110, Kaladp0071s0113, Kaladp0071s0115, Kaladp0071s0117, Kaladp0071s0119,
Kaladp0071s0147, Kaladp0071s0159, Kaladp0071s0160, Kaladp0071s0161, Kaladp0071s0163, Kaladp0071s0166, Kaladp0071s0169, Kaladp0071s0184, Kaladp0071s0187, Kaladp0071s0188, Kaladp0071s0194, Kaladp0071s0197, Kaladp0071s0210, Kaladp0071s0212, Kaladp0071s0213, Kaladp0071s0227, Kaladp0071s0231, Kaladp0071s0232, Kaladp0071s0234, Kaladp0071s0242, Kaladp0071s0245, Kaladp0071s0254, Kaladp0071s0259, Kaladp0071s0262, Kaladp0071s0269
